One subsystem of EMBL GEMs Desulfuribacillus alkaliarsenatis AHT28, a genome-scale metabolic model of Desulfuribacillus alkaliarsenatis AHT28: 31 reactions and 17 genes.
The model file names no subsystems; reactions are grouped by the subsystem or pathway that their identifiers have in BiGG, VMH, KEGG or MetaCyc, so a group may be only a fragment of its pathway.

1. Arsenate reductase, EC 1.20.4.1
   Arsenate + 2 Reduced glutathione => Arsenite + Oxidized glutathione + H2O  (cytosol)
   Genes: WP_069643483.1

2. Calcium / sodium antiporter (1:1)
   Calcium [cytosol] + Sodium [periplasm] <=> Sodium [cytosol] + Calcium [periplasm]
   Genes: WP_069642374.1 or WP_069643849.1

3. Chloride transport out via proton antiport (2:1) (periplasm)
   H+ [cytosol] + 2 Chloride [periplasm] => 2 Chloride [cytosol] + H+ [periplasm]

4. Iron (+2) transport in via permease (no H+)
   Fe2+ [periplasm] => Fe2+ [cytosol]
   Genes: WP_084019172.1

5. Iron (III) transport via ABC system (periplasm to cytoplasm), EC 3.6.3.30
   ATP [cytosol] + H2O [cytosol] + Fe3+ [periplasm] => ADP [cytosol] + Fe3+ [cytosol] + H+ [cytosol] + Phosphate [cytosol]
   Genes: WP_069643745.1 and WP_069643746.1 and WP_084019404.1

6. Fe-enterobactin transport via ABC system (periplasm), EC 3.6.3.34
   ATP [cytosol] + H2O [cytosol] + Fe-enterobactin [periplasm] => ADP [cytosol] + Fe-enterobactin [cytosol] + H+ [cytosol] + Phosphate [cytosol]

7. Fe-enterobactin reduction (Fe(III)-unloading)
   FADH2 + 2 Fe-enterobactin => 2 Enterochelin + FAD + 2 Fe2+ + 2 H+  (cytosol)

8. Enterochelin transport (secretion periplasm)
   Enterochelin [periplasm] + H+ [periplasm] => H+ [cytosol] + Enterochelin [extracellular space]

9. Mercury (Hg+2) ABC transporter (periplasm)
   ATP [cytosol] + H2O [cytosol] + Hg2+ [cytosol] => ADP [cytosol] + H+ [cytosol] + Phosphate [cytosol] + Hg2+ [periplasm]
   Genes: WP_084019376.1

10. Magnesium (Mg+2) ABC transporter (ubtake, periplasm), EC 3.6.3.2
   ATP [cytosol] + H2O [cytosol] + Magnesium [periplasm] => ADP [cytosol] + H+ [cytosol] + Magnesium [cytosol] + Phosphate [cytosol]
   Genes: WP_069642531.1

11. Manganese transport in via permease (no H+)
   Mn2+ [periplasm] => Mn2+ [cytosol]
   Genes: WP_084019172.1

12. Molybdate transport via ABC system (periplasm), EC 3.6.3.29
   ATP [cytosol] + H2O [cytosol] + Molybdate [periplasm] => ADP [cytosol] + H+ [cytosol] + Molybdate [cytosol] + Phosphate [cytosol]
   Genes: WP_069643519.1 and WP_069643520.1 and WP_069643521.1 and WP_084019447.1

13. Nitrious oxide transport (diffusion)
   Nitrous oxide [periplasm] <=> Nitrous oxide [cytosol]
   Genes: none (spontaneous)

14. Ammonia reversible transport (periplasm)
   Ammonium [periplasm] <=> Ammonium [cytosol]
   Genes: none (spontaneous)

15. Nitrate transport in via nitrite antiport (periplasm)
   Nitrite [cytosol] + Nitrate [periplasm] => Nitrate [cytosol] + Nitrite [periplasm]
   Genes: WP_069643069.1

16. Salmochelin S4 Fe III transport via ABC system periplasm
   ATP [cytosol] + H2O [cytosol] + Salmochelin-S4-Fe-III [periplasm] => ADP [cytosol] + H+ [cytosol] + Phosphate [cytosol] + Salmochelin-S4-Fe-III [cytosol]

17. Salmochelin S4 Fe III reduction Fe III unloading
   FADH2 + 2 Salmochelin-S4-Fe-III => FAD + 2 Fe2+ + 2 H+ + 2 Salmochelin-S4  (cytosol)

18. Salmochelin S4 transport secretion periplasm
   H+ [periplasm] + Salmochelin-S4 [periplasm] => H+ [cytosol] + Salmochelin-S4 [extracellular space]

19. Sulfate transport via ABC system (periplasm), EC 3.6.3.25
   ATP [cytosol] + H2O [cytosol] + Sulfate [periplasm] => ADP [cytosol] + H+ [cytosol] + Phosphate [cytosol] + Sulfate [cytosol]
   Genes: WP_069643519.1 and WP_069643520.1 and WP_069643521.1 and WP_084019447.1

20. Thiosulfate transport via ABC system (periplasm), EC 3.6.3.25
   ATP [cytosol] + H2O [cytosol] + Thiosulfate [periplasm] => ADP [cytosol] + H+ [cytosol] + Phosphate [cytosol] + Thiosulfate [cytosol]
   Genes: WP_069643519.1 and WP_069643520.1 and WP_069643521.1 and WP_084019447.1

21. Cadmium (Cd+2) ABC transporter (periplasm), EC 3.6.3.46
   ATP [cytosol] + Cadmium [cytosol] + H2O [cytosol] => ADP [cytosol] + H+ [cytosol] + Phosphate [cytosol] + Cadmium [periplasm]
   Genes: WP_084019376.1

22. Cadmium (+2) transport in via permease (no H+)
   Cadmium [periplasm] => Cadmium [cytosol]
   Genes: WP_084019172.1

23. Cobalt (Co+2) ABC transporter (periplasm)
   ATP [cytosol] + Co2+ [cytosol] + H2O [cytosol] => ADP [cytosol] + H+ [cytosol] + Phosphate [cytosol] + Co2+ [periplasm]
   Genes: WP_084019376.1

24. Cobalt II transport via ABC system periplasm I
   ATP [cytosol] + H2O [cytosol] + Co2+ [periplasm] => ADP [cytosol] + Co2+ [cytosol] + H+ [cytosol] + Phosphate [cytosol]
   Genes: WP_069642523.1 and WP_069643012.1 and WP_084019214.1

25. Cobalt transport in via permease (no H+)
   Co2+ [periplasm] => Co2+ [cytosol]
   Genes: WP_084019172.1

26. Copper (Cu+2) ABC transporter (periplasm), EC 3.6.3.4
   ATP [cytosol] + Cu2+ [cytosol] + H2O [cytosol] => ADP [cytosol] + H+ [cytosol] + Phosphate [cytosol] + Cu2+ [periplasm]
   Genes: WP_084019376.1

27. Copper transport in via permease (no H+)
   Cu2+ [periplasm] => Cu2+ [cytosol]
   Genes: WP_084019172.1

28. Nickle (Ni+2) ABC transporter (periplasm), EC 3.6.3.24
   ATP [cytosol] + H2O [cytosol] + Nickel [cytosol] => ADP [cytosol] + H+ [cytosol] + Phosphate [cytosol] + Nickel [periplasm]
   Genes: WP_084019376.1

29. Nickel transport via ABC system (uptake, periplasm), EC 3.6.3.24
   ATP [cytosol] + H2O [cytosol] + Nickel [periplasm] => ADP [cytosol] + H+ [cytosol] + Nickel [cytosol] + Phosphate [cytosol]
   Genes: WP_069642523.1 and WP_069643012.1 and WP_084019214.1

30. Zinc (Zn+2) ABC transporter, efflux (periplasm), EC 3.6.3.5
   ATP [cytosol] + H2O [cytosol] + Zinc [cytosol] => ADP [cytosol] + H+ [cytosol] + Phosphate [cytosol] + Zinc [periplasm]
   Genes: WP_084019376.1

31. Zinc transport in via permease (no H+)
   Zinc [periplasm] => Zinc [cytosol]
   Genes: WP_084019172.1

Genes: WP_069643483.1, WP_069642374.1, WP_069643849.1, WP_084019376.1, WP_084019172.1, WP_069642523.1, WP_069643012.1, WP_084019214.1, WP_069643745.1, WP_069643746.1, WP_084019404.1, WP_069642531.1, WP_069643519.1, WP_069643520.1, WP_069643521.1, WP_084019447.1, WP_069643069.1

Subsystem: Inorganic Ion Transport and Metabolism